# Alpha-enolase (ENO1, UniProt Q3SYW4)

Organism: Bos taurus
EC: 4.2.1.11

## Reactions catalysed
2-Phospho-D-glyceric acid <=> Phosphoenolpyruvic acid + Water

## Function
Multifunctional enzyme that, as well as its role in glycolysis, plays a part in various processes such as growth control, hypoxia tolerance and allergic responses. May also function in the intravascular and pericellular fibrinolytic system due to its ability to serve as a receptor and activator of plasminogen on the cell surface of several cell-types such as leukocytes and neurons. Stimulates immunoglobulin production (By similarity).